Pathway: Calcium signaling pathway - Neogale vison (American mink)
KEGG pathway nvs04020
Organism: Neogale vison (American mink) (Eukaryotes > Animals > Mammals > Carnivora)
Projected from a reference pathway through KEGG orthologs, so not all of it need apply to this organism.
Class: Environmental Information Processing > Signal transduction

Ca2+ that enters the cell from the outside is a principal source of signal Ca2+. Entry of Ca2+ is driven by the presence of a large electrochemical gradient across the plasma membrane. Cells use this external source of signal Ca2+ by activating various entry channels with widely different properties. The voltage-operated channels (VOCs) are found in excitable cells and generate the rapid Ca2+ fluxes that control fast cellular processes. There are many other Ca2+-entry channels, such as the receptor-operated channels (ROCs), for example the NMDA (N-methyl-D-aspartate) receptors (NMDARs) that respond to glutamate. There also are second-messenger-operated channels (SMOCs) and store-operated channels (SOCs). The other principal source of Ca2+ for signalling is the internal stores that are located primarily in the endoplasmic/sarcoplasmic reticulum (ER/SR), in which inositol-1,4,5-trisphosphate receptors (IP3Rs) or ryanodine receptors (RYRs) regulate the release of Ca2+. The principal activator of these channels is Ca2+ itself and this process of Ca2+-induced Ca2+ release is central to the mechanism of Ca2+ signalling. Various second messengers or modulators also control the release of Ca2+. IP3, which is generated by pathways using different isoforms of phospholipase C (PLCbeta, delta, epsilon, gamma and zeta), regulates the IP3Rs. Cyclic ADP-ribose (cADPR) releases Ca2+ via RYRs. Nicotinic acid adenine dinucleotide phosphate (NAADP) may activate a distinct Ca2+ release mechanism on separate acidic Ca2+ stores. Ca2+ release via the NAADP-sensitive mechanism may also feedback onto either RYRs or IP3Rs. cADPR and NAADP are generated by CD38. This enzyme might be sensitive to the cellular metabolism, as ATP and NADH inhibit it. The influx of Ca2+ from the environment or release from internal stores causes a very rapid and dramatic increase in cytoplasmic calcium concentration, which has been widely exploited for signal transduction. Some proteins, such as troponin C (TnC) involved in muscle contraction, directly bind to and sense Ca2+. However, in other cases Ca2+ is sensed through intermediate calcium sensors such as calmodulin (CALM).

Interactions and regulation (reference wiring, genes placed by orthology):
  SLC8A3/SLC8A2/SLC8A1 is linked to Sodium cation and Calcium cation (relation type not given).
  Calcium cation is linked to PLCD4 group (PLCD4, PLCD3, PLCD1, 122897958 [PLCD]) and MCU (relation type not given).
  PLCD4 group is linked to ITPR1/ITPR2/ITPR3 via D-myo-Inositol 1,4,5-trisphosphate.
  PLCD4 group is linked to PRKCA/PRKCB/PRKCG via Diacylglycerol.
  ITPR1/ITPR2/ITPR3 is linked to Calcium cation (relation type not given).
  PRKCA/PRKCB/PRKCG is linked to Calcium cation (relation type not given).
  CHRM1 group (CHRM1, CHRM3, CHRM5, ADRB1, ADRB2, DRD1, HRH2, HTR4, HTR5A, HTR6, HTR7, ADORA2A, ADORA2B, DRD5, 122919270 [ADRB3], 122901870 [HTR5]) activates GNAL/122915932 [GNAS]/122915933 [GNAS].
  GNAL/122915932 [GNAS]/122915933 [GNAS] activates ADCY1 group (ADCY1, ADCY2, ADCY3, ADCY4, ADCY7, ADCY8, ADCY9).
  ADCY1 group is linked to PRKACB/PRKACA via 3',5'-Cyclic AMP.
  PRKACB/PRKACA inhibits PLN by phosphorylation.
  PLN inhibits ATP2A1/ATP2A2/ATP2A3.
  ATP2A1/ATP2A2/ATP2A3 is linked to Calcium cation (relation type not given).
  ATP2B1 group (ATP2B1, ATP2B3, ATP2B2, ATP2B4) is linked to Calcium cation (relation type not given).
  STIM1/STIM2 activates ORAI1/ORAI2/122895607 [ORAI3].
  ORAI1/ORAI2/122895607 [ORAI3] is linked to Calcium cation (relation type not given).
  SLN/ARLN inhibits ATP2A1/ATP2A2/ATP2A3.
  The complex of VDAC1 group (VDAC1, VDAC2, VDAC3, 122900317 [VDAC1], 122904870 [VDAC1]) + PPIF + SLC25A4 group (SLC25A4, SLC25A31, SLC25A5, SLC25A6, 122916940 [SLC25A4S]) is linked to Calcium cation (relation type not given).
  TNNC1/TNNC2 is linked to Calcium cation (relation type not given).
  CACNA1C group (CACNA1C, CACNA1D, CACNA1F, CACNA1S) is linked to Calcium cation (relation type not given).
  CACNA1C group activates RYR1/RYR2/RYR3.
  RYR1/RYR2/RYR3 is linked to Calcium cation (relation type not given).
  CACNA1A/CACNA1B/CACNA1E is linked to Calcium cation (relation type not given).
  CACNA1G/CACNA1H/CACNA1I is linked to Calcium cation (relation type not given).
  GRIN1 group (GRIN1, GRIN2A, GRIN2B, GRIN2C, GRIN2D, GRIN3A, GRIN3B, P2RX1, P2RX2, P2RX3, P2RX4, P2RX5, P2RX6, P2RX7, 122893809 [CHRNA7]) is linked to Calcium cation (relation type not given).
  HRC binds TRDN.
  HRC binds ATP2A1/ATP2A2/ATP2A3.
  PHKG2 group (PHKG2, PHKG1, PHKA2, PHKA1, PHKB) binds CALML3 group (CALML3, CALML4, CALM1, CALML6, CALM3, CALM2, 122891509 [CALM]).
  CALML3 group activates MYLK4 group (MYLK4, MYLK, MYLK3, MYLK2), PDE1B/PDE1A/PDE1C and ADCY1/ADCY3/ADCY8.
  CALML3 group is linked to Calcium cation (relation type not given).
  CALML3 group binds NOS1/NOS2/NOS3.
  PPP3CA group (PPP3CA, PPP3CC, PPP3CB, PPP3R2) binds CALML3 group.
  PPP3CA group activates NFATC1 group (NFATC1, NFATC2, NFATC3, NFATC4) and TFEB by dephosphorylation.
  CAMK1D group (CAMK1D, CAMK1, CAMK1G, CAMK2D, CAMK2A, CAMK2G, CAMK2B, CAMK4) binds CALML3 group.
  EGF group (EGF, TGFA, PDGFA, PDGFB, PDGFC, PDGFD, FGF1, FGF2, FGF20, FGF5, FGF17, FGF6, FGF18, FGF7, FGF16, FGF8, FGF10, FGF9, FGF22, FGF3, FGF4, FGF19, FGF21, FGF23, VEGFA, VEGFB, VEGFC, VEGFD, NGF, HGF, MST1, GDNF) activates EGFR group (EGFR, ERBB2, ERBB3, ERBB4, PDGFRA, PDGFRB, FGFR1, FGFR2, FGFR3, FGFR4, FLT1, FLT4, KDR, NTRK1, NTRK2, MET, MST1R, RET, 122893040 [NTRK3]).
  EGFR group activates PLCG1/PLCG2.
  PLCG1/PLCG2 is linked to ITPR1/ITPR2/ITPR3 via D-myo-Inositol 1,4,5-trisphosphate.
  PLCG1/PLCG2 is linked to PRKCA/PRKCB/PRKCG via Diacylglycerol.
  F2R group (F2R, BDKRB2, CHRM1, CHRM2, CHRM3, ADRA1A, ADRA1B, ADRA1D, HRH1, HTR2C, HTR2B, HTR2A, AGTR1, GRPR, CCKAR, CCKBR, CXCR4, EDNRA, EDNRB, NTSR1, TACR1, TACR2, TACR3, AVPR1A, AVPR1B, OXTR, LHCGR, PTGER1, PTGER3, PTGFR, TBXA2R, PTAFR, TRHR, LTB4R2, CYSLTR1, CYSLTR2, GRM1, GRM5, 122915547 [TRHR]) activates GNAQ group (GNAQ, GNA11, GNA14, GNA15).
  GNAQ group activates PLCB3/PLCB1/PLCB4.
  PLCB3/PLCB1/PLCB4 is linked to ITPR1/ITPR2/ITPR3 via D-myo-Inositol 1,4,5-trisphosphate.
  PLCB3/PLCB1/PLCB4 is linked to PRKCA/PRKCB/PRKCG via Diacylglycerol.
  122894561 [TRAV] activates PLCG1/PLCG2.
  PLCE1 is linked to ITPR1/ITPR2/ITPR3 via D-myo-Inositol 1,4,5-trisphosphate.
  PLCE1 is linked to PRKCA/PRKCB/PRKCG via Diacylglycerol.
  PLCE1 is linked to 3',5'-Cyclic AMP (relation type not given).
  PLCZ1 is linked to ITPR1/ITPR2/ITPR3 via D-myo-Inositol 1,4,5-trisphosphate.
  PLCZ1 is linked to PRKCA/PRKCB/PRKCG via Diacylglycerol.
  CASQ1/CASQ2 binds the complex of TRDN + RYR1/RYR2/RYR3.
  PTK2B is linked to Calcium cation (relation type not given).
  CD38 is linked to RYR1/RYR2/RYR3 via Cyclic ADP-ribose.
  CD38 is linked to ATP and NADH (relation type not given).
  CD38 is linked to TPCN1/TPCN2 via Nicotinic acid adenine dinucleotide phosphate.
  TPCN1/TPCN2 is linked to Calcium cation (relation type not given).
  SPHK1/SPHK2 is linked to Sphingosine 1-phosphate (relation type not given).
  1-Phosphatidyl-1D-myo-inositol 3,5-bisphosphate is linked to TPCN1/TPCN2 and MCOLN1/MCOLN2/MCOLN3 (relation type not given).
  MCOLN1/MCOLN2/MCOLN3 is linked to Calcium cation (relation type not given).
  ITPKA/ITPKC/ITPKB is linked to Calcium cation (relation type not given).

Genes:
  FGF20 (122889097): fibroblast growth factor 20 [K04358]
  ARLN (122889193): uncharacterized protein C4orf3 homolog [K26467]
  FGF5 (122889210): fibroblast growth factor 5 [K04358]
  CAMK2D (122889234): calcium/calmodulin-dependent protein kinase type II subunit delta isoform X1 [K04515; EC 2.7.11.17]
  KDR (122889250): vascular endothelial growth factor receptor 2 [K05098; EC 2.7.10.1]
  EGF (122889261): pro-epidermal growth factor isoform X1 [K04357]
  TACR3 (122889317): neuromedin-K receptor [K04224]
  PPP3CA (122889339): serine/threonine-protein phosphatase 2B catalytic subunit alpha isoform isoform X1 [K04348; EC 3.1.3.16]
  CCKAR (122889471): cholecystokinin receptor type A [K04194]
  PDGFC (122889497): platelet-derived growth factor C isoform X1 [K05450]
  EDNRA (122889603): endothelin-1 receptor [K04197]
  ADRA1A (122889629): alpha-1A adrenergic receptor isoform X1 [K04135]
  PTK2B (122889648): protein-tyrosine kinase 2-beta isoform X1 [K05871; EC 2.7.10.2]
  PPP3CC (122889778): serine/threonine-protein phosphatase 2B catalytic subunit gamma isoform isoform X1 [K04348; EC 3.1.3.16]
  FGF17 (122889792): fibroblast growth factor 17 isoform X1 [K04358]
  VDAC3 (122889854): voltage-dependent anion-selective channel protein 3 isoform X1 [K15041]
  FGFR1 (122889876): fibroblast growth factor receptor 1 isoform X1 [K04362; EC 2.7.10.1]
  FGF1 (122889883): fibroblast growth factor 1 isoform X1 [K18496]
  DRD5 (122889940): D(1B) dopamine receptor [K05840]
  SLC25A4 (122889978): ADP/ATP translocase 1 [K05863]
  VEGFC (122890020): vascular endothelial growth factor C [K05449]
  SLC25A31 (122890114): ADP/ATP translocase 4 [K05863]
  STIM2 (122890116): stromal interaction molecule 2 isoform X1 [K18196]
  FGF2 (122890262): LOW QUALITY PROTEIN: fibroblast growth factor 2 [K18497]
  CD38 (122890459): ADP-ribosyl cyclase/cyclic ADP-ribose hydrolase 1 [K01242; EC 3.2.2.6, 2.4.99.20]
  ERBB3 (122890843): receptor tyrosine-protein kinase erbB-3 isoform X1 [K05084; EC 2.7.10.1]
  CACNA1I (122890844): voltage-dependent T-type calcium channel subunit alpha-1I [K04856]
  ITPR2 (122891087): inositol 1,4,5-trisphosphate receptor type 2 [K04959]
  AVPR1A (122891387): vasopressin V1a receptor [K04226]
  PDE1B (122891453): calcium/calmodulin-dependent 3',5'-cyclic nucleotide phosphodiesterase 1B isoform X1 [K13755; EC 3.1.4.17]
  GRIN2B (122891466): glutamate receptor ionotropic, NMDA 2B [K05210]
  122891509: calmodulin-like [K02183]
  PLCZ1 (122891596): 1-phosphatidylinositol 4,5-bisphosphate phosphodiesterase zeta-1 [K05861; EC 3.1.4.11]
  VDAC1 (122891745): voltage-dependent anion-selective channel protein 1 [K05862]
  CALML3 (122891793): calmodulin-like protein 3 [K02183]
  FGF6 (122891954): fibroblast growth factor 6 [K04358]
  FGF23 (122892167): fibroblast growth factor 23 [K22428]
  PDGFB (122892168): platelet-derived growth factor subunit B isoform X1 [K17386]
  CACNA1C (122892214): voltage-dependent L-type calcium channel subunit alpha-1C [K04850]
  FGFR4 (122892381): fibroblast growth factor receptor 4 isoform X1 [K05095; EC 2.7.10.1]
  ATP2B1 (122892461): plasma membrane calcium-transporting ATPase 1 isoform X1 [K05850; EC 7.2.2.10]
  CAMK1D (122892544): calcium/calmodulin-dependent protein kinase type 1D [K08794; EC 2.7.11.17]
  HRH2 (122892576): histamine H2 receptor isoform X1 [K04150]
  DRD1 (122892614): D(1A) dopamine receptor [K04144]
  FGF18 (122892906): fibroblast growth factor 18 isoform X1 [K04358]
  122893040: NT-3 growth factor receptor-like [K05101; EC 2.7.10.1]
  ITPKA (122893099): inositol-trisphosphate 3-kinase A [K00911; EC 2.7.1.127]
  BDKRB2 (122893102): B2 bradykinin receptor isoform X1 [K03916]
  RYR3 (122893253): LOW QUALITY PROTEIN: ryanodine receptor 3 [K04963]
  ADRA1B (122893404): alpha-1B adrenergic receptor [K04136]
  CHRM5 (122893445): muscarinic acetylcholine receptor M5 [K04133]
  NFATC4 (122893622): nuclear factor of activated T-cells, cytoplasmic 4 isoform X1 [K17334]
  ADCY4 (122893638): adenylate cyclase type 4 [K08044; EC 4.6.1.1]
  FGF7 (122893729): fibroblast growth factor 7 isoform X1 [K04358]
  SLC8A3 (122893739): sodium/calcium exchanger 3 isoform X1 [K05849]
  122893809: nicotinic acetylcholine receptor alpha-7 [K04809]
  CALML4 (122893865): calmodulin-like protein 4 [K02183]
  LTB4R2 (122893885): leukotriene B4 receptor 2 [K04297]
  CAMK2A (122894107): calcium/calmodulin-dependent protein kinase type II subunit alpha isoform X1 [K04515; EC 2.7.11.17]
  PDGFRB (122894113): platelet-derived growth factor receptor beta isoform X1 [K05089; EC 2.7.10.1]
  ADRB2 (122894275): beta-2 adrenergic receptor [K04142]
  HTR4 (122894282): 5-hydroxytryptamine receptor 4 [K04160]
  CALM1 (122894399): calmodulin-1 [K02183]
  122894561: T cell receptor alpha chain V region [K10784]
  PDGFA (122895287): platelet-derived growth factor subunit A [K04359]
  PHKG2 (122895321): phosphorylase b kinase gamma catalytic chain, liver/testis isoform [K00871; EC 2.7.11.19]
  GRIN2A (122895385): glutamate receptor ionotropic, NMDA 2A isoform X1 [K05209]
  122895607: calcium release-activated calcium channel protein 3 [K16058]
  PRKCB (122895627): protein kinase C beta type isoform X1 [K19662; EC 2.7.11.13]
  ORAI2 (122895824): protein orai-2 isoform X1 [K16057]
  ADCY9 (122895879): adenylate cyclase type 9 [K08049; EC 4.6.1.1]
  ATP2A1 (122895969): sarcoplasmic/endoplasmic reticulum calcium ATPase 1 [K05853; EC 7.2.2.10]
  ADCY2 (122896073): adenylate cyclase type 2 [K08042; EC 4.6.1.1]
  CACNA1H (122896088): voltage-dependent T-type calcium channel subunit alpha-1H isoform X1 [K04855]
  PHKG1 (122896190): phosphorylase b kinase gamma catalytic chain, skeletal muscle/heart isoform [K00871; EC 2.7.11.19]
  SLC25A5 (122896262): ADP/ATP translocase 2 [K05863]
  CYSLTR1 (122896928): cysteinyl leukotriene receptor 1 [K04322]
  ATP2B3 (122897099): plasma membrane calcium-transporting ATPase 3 isoform X1 [K05850; EC 7.2.2.10]
  GRPR (122897132): gastrin-releasing peptide receptor [K04169]
  FGF16 (122897137): fibroblast growth factor 16 [K04358]
  HTR2C (122897292): 5-hydroxytryptamine receptor 2C [K04157]
  VEGFD (122897329): vascular endothelial growth factor D isoform X1 [K05449]
  PHKA2 (122897535): phosphorylase b kinase regulatory subunit alpha, liver isoform isoform X1 [K07190]
  CACNA1F (122897554): voltage-dependent L-type calcium channel subunit alpha-1F isoform X1 [K04853]
  SLC25A6 (122897566): ADP/ATP translocase 3 [K05863]
  PHKA1 (122897658): phosphorylase b kinase regulatory subunit alpha, skeletal muscle isoform isoform X1 [K07190]
  122897958: 1-phosphatidylinositol 4,5-bisphosphate phosphodiesterase delta-3-like [K05857; EC 3.1.4.11]
  CALML6 (122898670): calmodulin-like protein 6 [K02183]
  FGF8 (122898999): fibroblast growth factor 8 isoform X1 [K04358]
  HTR6 (122899079): LOW QUALITY PROTEIN: 5-hydroxytryptamine receptor 6 [K04162]
  RET (122899273): proto-oncogene tyrosine-protein kinase receptor Ret [K05126; EC 2.7.10.1]
  PTAFR (122899646): platelet-activating factor receptor [K04279]
  PTGER3 (122900086): prostaglandin E2 receptor EP3 subtype isoform X1 [K04260]
  PTGFR (122900117): prostaglandin F2-alpha receptor [K04262]
  PRKACB (122900129): cAMP-dependent protein kinase catalytic subunit beta isoform X1 [K04345; EC 2.7.11.11]
  MCOLN2 (122900139): mucolipin-2 isoform X1 [K04993]
  MCOLN3 (122900141): mucolipin-3 [K04994]
  TRDN (122900266): LOW QUALITY PROTEIN: triadin [K23449]
  122900317: voltage-dependent anion channel protein 1 [K05862]
  NGF (122900366): beta-nerve growth factor [K02582]
  CASQ2 (122900368): calsequestrin-2 isoform X1 [K23445]
  RYR2 (122900634): ryanodine receptor 2 isoform X1 [K04962]
  CHRM3 (122900636): muscarinic acetylcholine receptor M3 isoform X1 [K04131]
  TACR2 (122900746): substance-K receptor [K04223]
  MCU (122900781): calcium uniporter protein, mitochondrial [K20858]
  PPP3CB (122900795): serine/threonine-protein phosphatase 2B catalytic subunit beta isoform isoform X1 [K04348; EC 3.1.3.16]
  CAMK2G (122900805): calcium/calmodulin-dependent protein kinase type II subunit gamma isoform X1 [K04515; EC 2.7.11.17]
  VDAC2 (122900818): voltage-dependent anion-selective channel protein 2 [K15040]
  PPIF (122900832): peptidyl-prolyl cis-trans isomerase F, mitochondrial [K09565; EC 5.2.1.8]
  HTR7 (122900916): 5-hydroxytryptamine receptor 7 isoform X1 [K04163]
  PLCE1 (122900943): 1-phosphatidylinositol 4,5-bisphosphate phosphodiesterase epsilon-1 isoform X1 [K05860; EC 3.1.4.11]
  ADRB1 (122901128): beta-1 adrenergic receptor [K04141]
  FGFR2 (122901170): fibroblast growth factor receptor 2 isoform X1 [K05093; EC 2.7.10.1]
  VEGFA (122901177): vascular endothelial growth factor A [K05448]
  122901870: 5-hydroxytryptamine receptor 5 [K04161]
  P2RX2 (122901990): P2X purinoceptor 2 isoform X1 [K05216]
  P2RX6 (122902004): P2X purinoceptor 6 [K05221]
  FGF10 (122902211): fibroblast growth factor 10 [K04358]
  GDNF (122902255): glial cell line-derived neurotrophic factor isoform X1 [K05452]
  ERBB4 (122902268): receptor tyrosine-protein kinase erbB-4 isoform X1 [K05085; EC 2.7.10.1]
  PLCD4 (122902310): 1-phosphatidylinositol 4,5-bisphosphate phosphodiesterase delta-4 [K05857; EC 3.1.4.11]
  HTR2B (122902405): 5-hydroxytryptamine receptor 2B [K04157]
  PDE1A (122902655): calcium/calmodulin-dependent 3',5'-cyclic nucleotide phosphodiesterase 1A isoform X1 [K13755; EC 3.1.4.17]
  CXCR4 (122902697): C-X-C chemokine receptor type 4 [K04189]
  NFATC1 (122902796): nuclear factor of activated T-cells, cytoplasmic 1 isoform X1 [K04446]
  GNAL (122903126): guanine nucleotide-binding protein G(olf) subunit alpha isoform X1 [K04633]
  ADORA2A (122903224): adenosine receptor A2a [K04266]
  NOS1 (122903384): nitric oxide synthase, brain isoform X1 [K13240; EC 1.14.13.39]
  TPCN1 (122903400): two pore calcium channel protein 1 isoform X1 [K16896]
  ATP2A2 (122903443): sarcoplasmic/endoplasmic reticulum calcium ATPase 2 [K05853; EC 7.2.2.10]
  P2RX7 (122903445): P2X purinoceptor 7 isoform X1 [K05220]
  P2RX4 (122903447): P2X purinoceptor 4 [K05218]
  ORAI1 (122903456): calcium release-activated calcium channel protein 1 [K16056]
  HTR5A (122904184): 5-hydroxytryptamine receptor 5A [K04161]
  ADCY8 (122904294): adenylate cyclase type 8 [K08048; EC 4.6.1.1]
  EGFR (122904647): epidermal growth factor receptor [K04361; EC 2.7.10.1]
  ADCY1 (122904661): adenylate cyclase type 1 [K08041; EC 4.6.1.1]
  CAMK2B (122904673): calcium/calmodulin-dependent protein kinase type II subunit beta isoform X1 [K04515; EC 2.7.11.17]
  HGF (122904762): hepatocyte growth factor isoform X1 [K05460]
  122904870: voltage-dependent anion channel protein 1 [K05862]
  PDE1C (122904963): calcium/calmodulin-dependent 3',5'-cyclic nucleotide phosphodiesterase 1C isoform X1 [K13755; EC 3.1.4.17]
  MET (122905007): hepatocyte growth factor receptor [K05099; EC 2.7.10.1]
  CHRM2 (122905107): muscarinic acetylcholine receptor M2 isoform X1 [K04130]
  NOS3 (122905198): nitric oxide synthase, endothelial [K13242; EC 1.14.13.39]
  TRHR (122905528): thyrotropin-releasing hormone receptor [K04282]
  GRM1 (122905689): metabotropic glutamate receptor 1 isoform X1 [K04603]
  SPHK1 (122905958): sphingosine kinase 1 isoform X1 [K04718; EC 2.7.1.91]
  PRKCA (122906063): protein kinase C alpha type [K02677; EC 2.7.11.13]
  PLCD3 (122906123): 1-phosphatidylinositol 4,5-bisphosphate phosphodiesterase delta-3 [K05857; EC 3.1.4.11]
  ERBB2 (122906299): receptor tyrosine-protein kinase erbB-2 [K05083; EC 2.7.10.1]
  CACNA1G (122906574): voltage-dependent T-type calcium channel subunit alpha-1G isoform X1 [K04854]
  ADORA2B (122906802): adenosine receptor A2b [K04267]
  ATP2A3 (122906818): sarcoplasmic/endoplasmic reticulum calcium ATPase 3 isoform X1 [K05853; EC 7.2.2.10]
  P2RX1 (122906819): P2X purinoceptor 1 [K05215]
  P2RX5 (122906824): P2X purinoceptor 5 isoform X1 [K05219]
  FGF9 (122906918): fibroblast growth factor 9 [K04358]
  FLT1 (122906988): vascular endothelial growth factor receptor 1 isoform X1 [K05096; EC 2.7.10.1]
  HTR2A (122907089): 5-hydroxytryptamine receptor 2A [K04157]
  EDNRB (122907169): endothelin receptor type B [K04198]
  PLN (122907176): cardiac phospholamban [K05852]
  MYLK4 (122907298): myosin light chain kinase family member 4 [K00907; EC 2.7.11.18]
  GRIN2C (122907539): glutamate receptor ionotropic, NMDA 2C isoform X1 [K05211]
  NOS2 (122907665): nitric oxide synthase, inducible [K13241; EC 1.14.13.39]
  CYSLTR2 (122907848): cysteinyl leukotriene receptor 2 [K04323]
  TFEB (122907909): transcription factor EB isoform X1 [K15590]
  MYLK (122908866): myosin light chain kinase, smooth muscle isoform X1 [K00907; EC 2.7.11.18]
  PLCD1 (122909082): 1-phosphatidylinositol 4,5-bisphosphate phosphodiesterase delta-1 isoform X1 [K05857; EC 3.1.4.11]
  ATP2B2 (122909206): plasma membrane calcium-transporting ATPase 2 isoform X1 [K05850; EC 7.2.2.10]
  CAMK1 (122909227): calcium/calmodulin-dependent protein kinase type 1 [K08794; EC 2.7.11.17]
  ITPR1 (122909251): inositol 1,4,5-trisphosphate receptor type 1 isoform X1 [K04958]
  CACNA1D (122909338): voltage-dependent L-type calcium channel subunit alpha-1D isoform X1 [K04851]
  MST1R (122909413): macrophage-stimulating protein receptor isoform X1 [K05100; EC 2.7.10.1]
  MST1 (122909420): hepatocyte growth factor-like protein isoform X1 [K23441]
  PRKACA (122909651): cAMP-dependent protein kinase catalytic subunit alpha [K04345; EC 2.7.11.11]
  CACNA1A (122909666): voltage-dependent P/Q-type calcium channel subunit alpha-1A [K04344]
  MCOLN1 (122909784): mucolipin-1 isoform X1 [K04992]
  GNA11 (122909893): guanine nucleotide-binding protein subunit alpha-11 [K04635]
  GRIN3B (122909954): glutamate receptor ionotropic, NMDA 3B [K05214]
  FGF22 (122909984): fibroblast growth factor 22 isoform X1 [K04358]
  AGTR1 (122910442): type-1 angiotensin II receptor [K04166]
  ITPR3 (122910530): inositol 1,4,5-trisphosphate receptor type 3 isoform X1 [K04960]
  HRH1 (122910613): histamine H1 receptor [K04149]
  OXTR (122910619): oxytocin receptor [K04229]
  TNNC1 (122910653): troponin C, slow skeletal and cardiac muscles [K05865]
  PTGER1 (122910692): prostaglandin E2 receptor EP1 subtype [K04258]
  TBXA2R (122910823): thromboxane A2 receptor [K04264]
  GNA15 (122910827): guanine nucleotide-binding protein subunit alpha-15 [K04637]
  PLCG2 (122911198): 1-phosphatidylinositol 4,5-bisphosphate phosphodiesterase gamma-2 isoform X1 [K05859; EC 3.1.4.11]
  NFATC3 (122911312): nuclear factor of activated T-cells, cytoplasmic 3 isoform X1 [K17333]
  ADCY7 (122911463): adenylate cyclase type 7 isoform X1 [K08047; EC 4.6.1.1]
  PHKB (122911475): phosphorylase b kinase regulatory subunit beta isoform X1 [K07190]
  MYLK3 (122911482): myosin light chain kinase 3 [K00907; EC 2.7.11.18]
  RYR1 (122911638): ryanodine receptor 1 isoform X1 [K04961]
  PRKCG (122911685): protein kinase C gamma type [K19663; EC 2.7.11.13]
  HRC (122911833): sarcoplasmic reticulum histidine-rich calcium-binding protein isoform X1 [K23450]
  SPHK2 (122911860): sphingosine kinase 2 isoform X1 [K04718; EC 2.7.1.91]
  GRIN2D (122911876): glutamate receptor ionotropic, NMDA 2D [K05212]
  SLC8A2 (122911896): sodium/calcium exchanger 2 [K05849]
  CALM3 (122911918): calmodulin-3 [K02183]
  ITPKC (122912049): inositol-trisphosphate 3-kinase C [K00911; EC 2.7.1.127]
  PDGFD (122912247): platelet-derived growth factor D isoform X1 [K05450]
  GRM5 (122912504): metabotropic glutamate receptor 5 isoform X1 [K04604]
  STIM1 (122912641): stromal interaction molecule 1 isoform X1 [K16059]
  CCKBR (122912667): gastrin/cholecystokinin type B receptor [K04195]
  CHRM1 (122913029): muscarinic acetylcholine receptor M1 [K04129]
  VEGFB (122913054): vascular endothelial growth factor B isoform X1 [K16858]
  PLCB3 (122913059): 1-phosphatidylinositol 4,5-bisphosphate phosphodiesterase beta-3 [K05858; EC 3.1.4.11]
  TPCN2 (122913271): two pore calcium channel protein 2 isoform X1 [K14077]
  FGF3 (122913721): fibroblast growth factor 3 [K04358]
  FGF21 (122913879): fibroblast growth factor 21 [K22429]
  SLN (122913953): sarcolipin [K22642]
  P2RX3 (122914477): P2X purinoceptor 3 [K05217]
  FGF4 (122914602): fibroblast growth factor 4 [K04358]
  FGF19 (122914603): fibroblast growth factor 19 [K22603]
  TACR1 (122915032): substance-P receptor isoform X1 [K04222]
  SLC8A1 (122915128): sodium/calcium exchanger 1 isoform X1 [K05849]
  ADCY3 (122915263): adenylate cyclase type 3 [K08043; EC 4.6.1.1]
  TGFA (122915444): protransforming growth factor alpha [K08774]
  NTSR1 (122915521): neurotensin receptor type 1 [K04211]
  122915547: thyrotropin-releasing hormone receptor [K04282]
  TNNC2 (122915551): troponin C, skeletal muscle [K12042]
  FLT4 (122915575): vascular endothelial growth factor receptor 3 isoform X1 [K05097; EC 2.7.10.1]
  MYLK2 (122915597): myosin light chain kinase 2, skeletal/cardiac muscle [K00907; EC 2.7.11.18]
  LHCGR (122915697): lutropin-choriogonadotropic hormone receptor [K04248]
  122915932: guanine nucleotide-binding protein G(s) subunit alpha [K04632]
  122915933: guanine nucleotide-binding protein G(s) subunit alpha [K04632]
  NFATC2 (122915966): nuclear factor of activated T-cells, cytoplasmic 2 [K17332]
  PLCG1 (122916074): 1-phosphatidylinositol 4,5-bisphosphate phosphodiesterase gamma-1 isoform X1 [K01116; EC 3.1.4.11]
  ADRA1D (122916236): alpha-1D adrenergic receptor [K04137]
  PLCB1 (122916255): 1-phosphatidylinositol 4,5-bisphosphate phosphodiesterase beta-1 isoform X1 [K05858; EC 3.1.4.11]
  PLCB4 (122916256): 1-phosphatidylinositol 4,5-bisphosphate phosphodiesterase beta-4 isoform X1 [K05858; EC 3.1.4.11]
  CALM2 (122916371): calmodulin-2 [K02183]
  CAMK4 (122916928): calcium/calmodulin-dependent protein kinase type IV [K05869; EC 2.7.11.17]
  122916940: LOW QUALITY PROTEIN: ADP/ATP translocase 2-like [K05863]
  CACNA1B (122917048): voltage-dependent N-type calcium channel subunit alpha-1B isoform X1 [K04849]
  GRIN1 (122917067): glutamate receptor ionotropic, NMDA 1 isoform X1 [K05208]
  GRIN3A (122917392): glutamate receptor ionotropic, NMDA 3A isoform X1 [K05213]
  PPP3R2 (122917394): calcineurin subunit B type 2 [K06268]
  NTRK2 (122917648): BDNF/NT-3 growth factors receptor isoform X1 [K04360; EC 2.7.10.1]
  GNAQ (122917675): guanine nucleotide-binding protein G(q) subunit alpha [K04634]
  GNA14 (122917677): guanine nucleotide-binding protein subunit alpha-14 isoform X1 [K04636]
  CASQ1 (122918069): calsequestrin-1 [K23468]
  AVPR1B (122918201): vasopressin V1b receptor [K04227]
  NTRK1 (122918316): high affinity nerve growth factor receptor [K03176; EC 2.7.10.1]
  F2R (122918388): proteinase-activated receptor 1 isoform X1 [K03914]
  CACNA1E (122918592): voltage-dependent R-type calcium channel subunit alpha-1E isoform X1 [K04852]
  ITPKB (122918678): inositol-trisphosphate 3-kinase B isoform X1 [K00911; EC 2.7.1.127]
  CAMK1G (122918724): calcium/calmodulin-dependent protein kinase type 1G isoform X1 [K08794; EC 2.7.11.17]
  CACNA1S (122918773): voltage-dependent L-type calcium channel subunit alpha-1S [K04857]
  ATP2B4 (122918815): plasma membrane calcium-transporting ATPase 4 isoform X1 [K05850; EC 7.2.2.10]
  FGFR3 (122919116): fibroblast growth factor receptor 3 isoform X1 [K05094; EC 2.7.10.1]
  PDGFRA (122919222): platelet-derived growth factor receptor alpha isoform X1 [K04363; EC 2.7.10.1]
  122919270: adrenergic receptor beta-3 [K04143]

Compounds on the reference map, across all species:
ATP; NADH; Calcium cation; Diacylglycerol; 3',5'-Cyclic AMP; D-myo-Inositol 1,4,5-trisphosphate; Sodium cation; Sphingosine 1-phosphate; 1-Phosphatidyl-1D-myo-inositol 3,5-bisphosphate; Cyclic ADP-ribose; Nicotinic acid adenine dinucleotide phosphate

Related pathways:
  MAPK signaling pathway; Phosphatidylinositol signaling system; Apoptosis; Long-term potentiation; Long-term depression
